EMBL GEMs Azospirillum humicireducens SgZ 5: Butanoate metabolism
Organism: Azospirillum humicireducens SgZ 5
5 reactions and 4 genes.
The model file names no subsystems; reactions are grouped by the subsystem or pathway that their identifiers have in BiGG, VMH, KEGG or MetaCyc, so a group may be only a fragment of its pathway.

- NAD+ + R R 2 3 Butanediol <-> H+ + NADH + R Acetoin in the cytosol. R R  butanediol dehydrogenase (EC 1.1.1.4), encoded by WP_063636094.1.
- NAD+ + R Acetoin -> H+ + NADH + Diacetyl in the cytosol. Acetoin dehydrogenase (EC 1.1.1.303), encoded by WP_063634054.1.
- ATP + Butyrate (n-C4:0) -> ADP + Butanoyl phosphate in the cytosol. Butyrate kinase (EC 2.7.2.7), no gene assigned.
- Butanoyl-CoA + Phosphate <-> CoA + Butanoyl phosphate in the cytosol. Phosphate butyryltransferase (EC 2.3.1.19), encoded by WP_063636084.1.
- CO2 + H2O <-> H+ + Bicarbonate in the cytosol. HCO3 equilibration reaction (EC 4.2.1.1), encoded by WP_063634600.1 (can also be spontaneous).